Organism: Sesamum indicum
Source: PlantRegMap
Method: promoter scan with the factor's binding motif, no further support

Genes with the motif in their promoter (346):
LOC105155344, LOC105155374, LOC105155398, LOC105155444, LOC105155466, LOC105155468, LOC105155510, LOC105155595, LOC105155612, LOC105155728, LOC105155731, LOC105155918, LOC105156231, LOC105156335, LOC105156345, LOC105156415, LOC105156548, LOC105156566, LOC105156567, LOC105156592, LOC105156718, LOC105156776, LOC105156804, LOC105156810, LOC105156841,
LOC105156924, LOC105156940, LOC105156961, LOC105156968, LOC105157023, LOC105157184, LOC105157187, LOC105157252, LOC105157374, LOC105157388, LOC105157396, LOC105157413, LOC105157417, LOC105157425, LOC105157431, LOC105157435, LOC105157454, LOC105157474, LOC105157510, LOC105157554, LOC105157557, LOC105157603, LOC105157661, LOC105157822, LOC105157910,
LOC105157918, LOC105157940, LOC105157941, LOC105158049, LOC105158109, LOC105158203, LOC105158425, LOC105158462, LOC105158509, LOC105158542, LOC105158646, LOC105158723, LOC105158845, LOC105158895, LOC105158928, LOC105159166, LOC105159241, LOC105159288, LOC105159325, LOC105159382, LOC105159542, LOC105159566, LOC105159633, LOC105159807, LOC105159980,
LOC105160076, LOC105160230, LOC105160335, LOC105160344, LOC105160346, LOC105160468, LOC105160470, LOC105160565, LOC105160723, LOC105161359, LOC105161535, LOC105161707, LOC105161747, LOC105161770, LOC105161795, LOC105161961, LOC105162031, LOC105162430, LOC105162445, LOC105162515, LOC105162615, LOC105162639, LOC105162653, LOC105162671, LOC105162735,
LOC105162781, LOC105162796, LOC105162862, LOC105163055, LOC105163061, LOC105163062, LOC105163102, LOC105163125, LOC105163129, LOC105163236, LOC105163295, LOC105163359, LOC105163508, LOC105163524, LOC105163632, LOC105163709, LOC105163765, LOC105163831, LOC105164013, LOC105164208, LOC105164213, LOC105164400, LOC105164412, LOC105164451, LOC105164529,
LOC105164557, LOC105164562, LOC105164679, LOC105164773, LOC105164950, LOC105165042, LOC105165072, LOC105165080, LOC105165127, LOC105165128, LOC105165180, LOC105165238, LOC105165246, LOC105165248, LOC105165265, LOC105165321, LOC105165411, LOC105165479, LOC105165523, LOC105165543, LOC105165619, LOC105165880, LOC105165910, LOC105165923, LOC105166120,
LOC105166127, LOC105166586, LOC105166716, LOC105166764, LOC105166771, LOC105166823, LOC105166834, LOC105166890, LOC105166929, LOC105166939, LOC105167055, LOC105167058, LOC105167077, LOC105167165, LOC105167178, LOC105167247, LOC105167291, LOC105167325, LOC105167451, LOC105167534, LOC105167606, LOC105167620, LOC105167676, LOC105167724, LOC105167771,
LOC105167796, LOC105167869, LOC105168009, LOC105168039, LOC105168042, LOC105168204, LOC105168649, LOC105168755, LOC105168788, LOC105168883, LOC105168976, LOC105169121, LOC105169239, LOC105169287, LOC105169392, LOC105169509, LOC105169523, LOC105169745, LOC105169781, LOC105169826, LOC105169832, LOC105169840, LOC105169923, LOC105169949, LOC105169982,
LOC105170060, LOC105170061, LOC105170130, LOC105170158, LOC105170162, LOC105170167, LOC105170215, LOC105170246, LOC105170467, LOC105170468, LOC105170566, LOC105170579, LOC105170607, LOC105170670, LOC105170682, LOC105170693, LOC105170790, LOC105170976, LOC105171126, LOC105171156, LOC105171254, LOC105171255, LOC105171374, LOC105171376, LOC105171392,
LOC105171443, LOC105171453, LOC105171465, LOC105171635, LOC105171865, LOC105171871, LOC105171972, LOC105172278, LOC105172496, LOC105172725, LOC105172964, LOC105173023, LOC105173036, LOC105173057, LOC105173314, LOC105173321, LOC105173398, LOC105173423, LOC105173559, LOC105173710, LOC105173714, LOC105173932, LOC105174009, LOC105174118, LOC105174232,
LOC105174330, LOC105174349, LOC105174468, LOC105174515, LOC105174544, LOC105174592, LOC105174625, LOC105174655, LOC105174670, LOC105174708, LOC105174834, LOC105175089, LOC105175167, LOC105175169, LOC105175279, LOC105175304, LOC105175325, LOC105175347, LOC105175474, LOC105175592, LOC105175650, LOC105175731, LOC105175743, LOC105175906, LOC105175913,
LOC105175955, LOC105176043, LOC105176072, LOC105176299, LOC105176341, LOC105176412, LOC105176498, LOC105176545, LOC105176681, LOC105176713, LOC105176723, LOC105176725, LOC105176857, LOC105176861, LOC105176916, LOC105177233, LOC105177272, LOC105177288, LOC105177295, LOC105177297, LOC105177353, LOC105177418, LOC105177456, LOC105177481, LOC105177493,
LOC105177497, LOC105177498, LOC105177702, LOC105177767, LOC105177814, LOC105177879, LOC105177882, LOC105177901, LOC105177971, LOC105177979, LOC105177991, LOC105178005, LOC105178139, LOC105178188, LOC105178212, LOC105178294, LOC105178368, LOC105178388, LOC105178410, LOC105178486, LOC105178549, LOC105178559, LOC105178735, LOC105178827, LOC105178854,
LOC105178860, LOC105178884, LOC105179039, LOC105179075, LOC105179290, LOC105179308, LOC105179625, LOC105179712, LOC105179873, LOC105179957, LOC105180100, LOC105180185, TRNAA-AGC, TRNAG-UCC, TRNAI-UAU, TRNAL-AAG, TRNAP-AGG, TRNAP-UGG, TRNAR-UCG, TRNAS-AGA, TRNAW-CCA

Regulon: LOC105175664 targets
